# SLC48A1
Organism: Homo sapiens
Evidence: text mining, prediction, high-throughput screens or automatic expansion of pathway diagrams; not curated as such by hand
Identifier: Q6P1K1
Protein name: Heme transporter HRG1

Text-mined or predicted regulation:
- Transcription factors without a cited paper, each regulates transcription of SLC48A1: BACH1 [PAZAR, ReMap, DoRothEA confidence B]; BACH2, BHLHE22, CTCFL, ELF1, ETV1, IRF2, IRF9, KLF13, MAFF, NFE2L1, NFE2L2, RARA, SMAD1, SREBF2, ZBTB7A, ZKSCAN1, ZNF639, ZNF644 [ReMap, DoRothEA confidence D]; CEBPA, CTCF, E2F4, EGR1, FOXA1, FOXP1, PRDM14, SPI1, TAL1, TFAP2C, TP53, ZNF263 [PAZAR, DoRothEA confidence D]; ESR1 [ENCODE-proximal, PAZAR, DoRothEA confidence D]; KLF5 [HOCOMOCO, ReMap, DoRothEA confidence C]; MAFK [ENCODE-proximal]